Pathway: Hippo signaling pathway - multiple species - Pieris rapae (cabbage white)
KEGG pathway prap04392
Organism: Pieris rapae (cabbage white) (Eukaryotes > Animals > Insects > Lepidoptera)
Genes are placed on KEGG's reference pathway by orthology. The organism may not use every step.
Class: Environmental Information Processing > Signal transduction

Hippo signaling pathways control diverse aspects of cell proliferation, survival, and morphogenesis in eukaryotes. The core organization of these networks is conserved over a billion years of evolution, with related forms described in animals and fungi. In Drosophila and mammals, Hippo/MST co-operate with Mats/Mob1 and Salvador/WW45 to activate Warts/LATS, which negatively regulates Yorkie/YAP. Yorkie/YAP interact with Scalloped/TEAD to promote gene transcriptions and control organ size through the balance between cell proliferation and apoptosis. In C. elegans, WTS-1 YAP-1 EGL-44 axis is conserved and regulates thermotolerance and healthy lifespan. In S. cerevisiae, the LATS-related Dbf2 or Dbf20 kinase in complex with Mob1 controls mitotic exit and cytokinesis, and the Hippo/MST family of kinases, STE-20, modulates Tec1, the putative yeast TEAD ortholog.

## Interactions and regulation (reference wiring, genes placed by orthology)
Key: -> activation, -| inhibition, => induced expression, =| repressed expression, --- binding, -+- dissociation, ..> indirect effect, -/- lost interaction, ... state change.
ds -> the complex of kibra + Mer (indirect effect)
ft -> the complex of kibra + Mer (indirect effect)
dco -> the complex of kibra + Mer (indirect effect)
kibra -> the complex of sav + hpo (indirect effect)
hpo -> wts; mats (phosphorylation)
wts -| yki (phosphorylation)
jub -| sav; wts
yki --- scalloped
ds -> the complex of kibra + Mer + ex (indirect effect)
ft -> the complex of kibra + Mer + ex (indirect effect)
dco -> the complex of kibra + Mer + ex (indirect effect)
kibra -> the complex of sav + hpo (indirect effect)
wts -| yki

## Genes
ds (110999268): protein dachsous [K16507]
ft (110996021): cadherin-related tumor suppressor [K16669]
dco (110993581): casein kinase I [K08960; EC 2.7.11.1]
Mer (110997076): merlin [K16684]
kibra (110994044): protein kibra isoform X1 [K16685]
hpo (111000794): serine/threonine-protein kinase 4 isoform X1 [K04412]
sav (110997465): protein salvador homolog 1 [K16686]
wts (111001059): serine/threonine-protein kinase Warts [K08791; EC 2.7.11.1]
mats (111003120): MOB kinase activator-like 1 [K06685]
jub (111001602): LIM domain-containing protein jub [K16682]
yki (110994345): transcriptional coactivator YAP1-A isoform X1 [K16687]
scalloped (111001221): transcriptional enhancer factor TEF-1 isoform X1 [K09448]
ex (110992239): protein expanded [K16683]
